Organism: Psychrobacter piechaudii. Proteins placed by automatic annotation (unreviewed entries).

Sub-pathway: (R)-pantoate from 3-methyl-2-oxobutanoate
Step 1 of 2: 3-methyl-2-oxobutanoate hydroxymethyltransferase (EC 2.1.2.11). Genes: panB (A1232T_00717, A0A1R4GLJ8)
  (6R)-5,10-methylene-5,6,7,8-tetrahydrofolate + 3-methyl-2-oxobutanoate + H2O = 2-dehydropantoate + (6S)-5,6,7,8-tetrahydrofolate [RHEA:11824]

Sub-pathway: beta-alanine from L-aspartate
Step 1 of 1: aspartate 1-decarboxylase (EC 4.1.1.11). Genes: panD (A1232T_00800, A0A1R4GN84)
  L-aspartate + H(+) = beta-alanine + CO2 [RHEA:19497]

Sub-pathway: (R)-pantothenate from (R)-pantoate and beta-alanine
Step 1 of 1: pantoate--beta-alanine ligase (AMP-forming) (EC 6.3.2.1). Genes: panC (A1232T_00716, A0A1R4GLT2)
  (R)-pantoate + beta-alanine + ATP = (R)-pantothenate + AMP + diphosphate + H(+) [RHEA:10912]

Pathway: (R)-pantothenate biosynthesis (cofactor biosynthesis) in Psychrobacter piechaudii.
